Organism: Penicillium nalgiovense. Proteins placed by automatic annotation (unreviewed entries).

Other members. Genes: PENNAL_c0071G10515 (A0A1V6XKJ8), PENNAL_c0001G07336 (A0A1V6Z956)

Pathway: glycerol degradation via glycerol kinase pathway (polyol metabolism) in Penicillium nalgiovense.
